Type IV secretion system in Sulfitobacter indolifex DSM 14862

Genome GCF_022788655.1 (Alphaproteobacteria); 8 of 18 orthologous groups present.

- VirB2, Type IV secretion/DNA transfer system pilin VirB2/TrbC (COG3838): DSM14862_RS20750 (WP_039965702.1, 93 aa), DSM14862_RS20930 (WP_007120605.1, 93 aa), DSM14862_RS21390 (WP_040701741.1, 94 aa)
- VirB3, Type IV secretion system core protein VirB3 (COG3702): DSM14862_RS20745 (WP_007121039.1, 92 aa), DSM14862_RS20925 (WP_038070148.1, 92 aa), DSM14862_RS21385 (WP_243254692.1, 92 aa)
- VirB4, Type IV secretion system ATPase VirB4 (COG3451): DSM14862_RS20740 (WP_007121040.1, 796 aa), DSM14862_RS20920 (WP_007120607.1, 797 aa), DSM14862_RS21380 (WP_007120680.1, 791 aa)
- VirB6, Type IV secretion/DNA transfer system core protein VirB6, VirB6//TrbL family (COG3704): DSM14862_RS20720 (WP_007121044.1, 337 aa), DSM14862_RS20895 (WP_007120612.1, 337 aa), DSM14862_RS21330 (WP_007120670.1, 358 aa)
- VirB8, Type IV secretion/DNA transfer system core protein VirB8 (COG3736): DSM14862_RS20715 (WP_007121045.1, 223 aa), DSM14862_RS20890 (WP_007120613.1, 226 aa), DSM14862_RS21360 (WP_007120676.1, 217 aa)
- VirB9, Type IV secretion/DNA transfer system protein VirB9/TraO/TrbG/CagX (COG3504): DSM14862_RS20710 (WP_007121046.1, 243 aa), DSM14862_RS20885 (WP_007120614.1, 240 aa), DSM14862_RS21355 (WP_040701727.1, 231 aa)
- VirB10, Type IV secretion/DNA transfer system protein VirB10/TraF (COG2948): DSM14862_RS20705 (WP_007121047.1, 477 aa), DSM14862_RS20880 (WP_007120615.1, 480 aa), DSM14862_RS21350 (WP_007120674.1, 459 aa)
- VirD4, Type IV secretion/DNA transfer system ATPase VirD4/TraG/TraD (COG3505): DSM14862_RS20650 (WP_007120923.1, 637 aa), DSM14862_RS21310 (WP_040701724.1, 666 aa)
Not found in this genome: VirB1 (COG6031), VirB5 (COG6032), VirB7 (COG6033), VirB11 (COG0630), VirD2 (COG3843), VirJ (COG3946), TraF (COG4959), TrbD (COG5268), TrbF (COG3701), TrbL (COG3846)
